# Fatty acid elongation - Sesamum indicum (sesame)
KEGG pathway sind00062
Organism: Sesamum indicum (sesame) (Eukaryotes > Plants > Eudicots > Sesame family)
Projected from a reference pathway through KEGG orthologs, so not all of it need apply to this organism.
Class: Metabolism > Lipid metabolism

Reactions:
trans-2,3-Dehydroacyl-CoA => Acyl-CoA. Acyl-CoA + NADP+ <=> trans-2,3-Dehydroacyl-CoA + NADPH + H+ (R07162, EC 1.3.1.38). Catalysed by mitochondrial enoyl-[acyl-carrier protein] reductase / trans-2-enoyl-CoA reductase: 105170348.
trans-Hex-2-enoyl-CoA => Hexanoyl-CoA. trans-Hex-2-enoyl-CoA + NADPH + H+ <=> Hexanoyl-CoA + NADP+ (R06985, EC 1.3.1.38). Catalysed by mitochondrial enoyl-[acyl-carrier protein] reductase / trans-2-enoyl-CoA reductase: 105170348.
trans-Oct-2-enoyl-CoA => Octanoyl-CoA. Octanoyl-CoA + NADP+ <=> trans-Oct-2-enoyl-CoA + NADPH + H+ (R03776, EC 1.3.1.38). Catalysed by mitochondrial enoyl-[acyl-carrier protein] reductase / trans-2-enoyl-CoA reductase: 105170348.
trans-Dec-2-enoyl-CoA => Decanoyl-CoA. Decanoyl-CoA + NADP+ <=> trans-Dec-2-enoyl-CoA + NADPH + H+ (R04753, EC 1.3.1.38). Catalysed by mitochondrial enoyl-[acyl-carrier protein] reductase / trans-2-enoyl-CoA reductase: 105170348.
2-trans-Dodecenoyl-CoA => Lauroyl-CoA. Lauroyl-CoA + NADP+ <=> 2-trans-Dodecenoyl-CoA + NADPH + H+ (R03856, EC 1.3.1.38). Catalysed by mitochondrial enoyl-[acyl-carrier protein] reductase / trans-2-enoyl-CoA reductase: 105170348.
trans-Tetradec-2-enoyl-CoA => Tetradecanoyl-CoA. Tetradecanoyl-CoA + NADP+ <=> trans-Tetradec-2-enoyl-CoA + NADPH + H+ (R03989, EC 1.3.1.38). Catalysed by mitochondrial enoyl-[acyl-carrier protein] reductase / trans-2-enoyl-CoA reductase: 105170348.
trans-Hexadec-2-enoyl-CoA => Palmitoyl-CoA. Palmitoyl-CoA + NADP+ <=> trans-Hexadec-2-enoyl-CoA + NADPH + H+ (R01278, EC 1.3.1.38). Catalysed by mitochondrial enoyl-[acyl-carrier protein] reductase / trans-2-enoyl-CoA reductase: 105170348.
Palmitoyl-CoA => Hexadecanoic acid. Palmitoyl-CoA + H2O <=> CoA + Hexadecanoic acid (R01274, EC 3.1.2.2, 3.1.2.22). Catalysed by acyl-coenzyme A thioesterase 1/2/4: 105173170; palmitoyl-protein thioesterase: LOC105164448 (105164448), LOC105164358 (105164358), LOC105170550 (105170550).
Malonyl-CoA + Very-long-chain acyl-CoA => Very-long-chain 3-oxoacyl-CoA. Very-long-chain acyl-CoA + Malonyl-CoA <=> Very-long-chain 3-oxoacyl-CoA + CO2 + CoA (R10825, EC 2.3.1.199). Catalysed by 3-ketoacyl-CoA synthase: KCS4 (105166293), 105155237, 105160568, 105160999, 105161146, 105161980, 105165320, 105164826, KCS10 (105164852), 105168066, 105169645, 105169646, KCS7 (105169145), 105177945, 105177946, 105176165, 105170368, 105171618, 105171620, 105170671, KCS1 (105178827), 105173789.
Very-long-chain 3-oxoacyl-CoA => Very-long-chain (3R)-3-hydroxyacyl-CoA. Very-long-chain (3R)-3-hydroxyacyl-CoA + NADP+ <=> Very-long-chain 3-oxoacyl-CoA + NADPH + H+ (R10826, EC 1.1.1.330). Catalysed by 17beta-estradiol 17-dehydrogenase / very-long-chain 3-oxoacyl-CoA reductase: KCR2 (105168350), 105177370, 105176291.
Very-long-chain (3R)-3-hydroxyacyl-CoA => Very-long-chain trans-2,3-dehydroacyl-CoA. Very-long-chain (3R)-3-hydroxyacyl-CoA <=> Very-long-chain trans-2,3-dehydroacyl-CoA + H2O (R10827, EC 4.2.1.134). Catalysed by very-long-chain (3R)-3-hydroxyacyl-CoA dehydratase: 105176449, 105170380, PAS2 (105169658).
Very-long-chain trans-2,3-dehydroacyl-CoA => Long-chain acyl-CoA. Very-long-chain acyl-CoA + NADP+ <=> Very-long-chain trans-2,3-dehydroacyl-CoA + NADPH + H+ (R10828, EC 1.3.1.93). Catalysed by very-long-chain enoyl-CoA reductase: CER10 (105171911).
Long-chain acyl-CoA => Long-chain fatty acid. Long-chain acyl-CoA + H2O <=> Long-chain fatty acid + CoA (R09450, EC 3.1.2.2). Catalysed by acyl-coenzyme A thioesterase 1/2/4: 105173170.

Modules complete in this genome:
Fatty acid elongation in endoplasmic reticulum (M00415)
